Organism: Bergeriella denitrificans. Proteins placed by automatic annotation (unreviewed entries).

Sub-pathway: dinitrogen from nitrate
Step 4 of 4: nitrous-oxide reductase (EC 1.7.2.4). Genes: nosZ (NCTC10295_01402, A0A378UH42)
  N2 + 2 Fe(III)-[cytochrome c] + H2O = nitrous oxide + 2 Fe(II)-[cytochrome c] + 2 H(+) [RHEA:43108]

Pathway: nitrate reduction (denitrification) (nitrogen metabolism) in Bergeriella denitrificans.
